L-methionine biosynthesis via salvage pathway in Komagataella phaffii CBS 7435

Class: Amino-acid biosynthesis. Proteins placed by automatic annotation (unreviewed entries).

Sub-pathway: S-methyl-5-thio-alpha-D-ribose 1-phosphate from S-methyl-5'-thioadenosine (phosphorylase route)
Step 1 of 1: S-methyl-5'-thioadenosine phosphorylase (EC 2.4.2.28). Genes: MEU1 (PP7435_Chr3-0453, F2QVI7)
  S-methyl-5'-thioadenosine + phosphate = 5-(methylsulfanyl)-alpha-D-ribose 1-phosphate + adenine [RHEA:11852]

Sub-pathway: L-methionine from S-methyl-5-thio-alpha-D-ribose 1-phosphate
Step 1 of 6: S-methyl-5-thioribose-1-phosphate isomerase (EC 5.3.1.23). Genes: MRI1 (PP7435_Chr1-1348, F2QPY8)
  5-(methylsulfanyl)-alpha-D-ribose 1-phosphate = 5-(methylsulfanyl)-D-ribulose 1-phosphate [RHEA:19989]
Step 2 of 6: methylthioribulose 1-phosphate dehydratase (EC 4.2.1.109). Genes: MDE1 (PP7435_Chr4-0721, F2QZP9)
  5-(methylsulfanyl)-D-ribulose 1-phosphate = 5-methylsulfanyl-2,3-dioxopentyl phosphate + H2O [RHEA:15549]
Step 3 of 6: acireductone synthase (EC 3.1.3.77). Genes: UTR4 (PP7435_Chr2-0466, F2QRX6)
  5-methylsulfanyl-2,3-dioxopentyl phosphate + H2O = 1,2-dihydroxy-5-(methylsulfanyl)pent-1-en-3-one + phosphate [RHEA:21700]
Step 5 of 6: acireductone dioxygenase (Ni(2+)-requiring) (EC 1.13.11.53); acireductone dioxygenase (Fe(2+)-requiring) (EC 1.13.11.54). Genes: ADI1 (PP7435_Chr2-2430, A0A1G4KPY8)
  1,2-dihydroxy-5-(methylsulfanyl)pent-1-en-3-one + O2 = 3-(methylsulfanyl)propanoate + CO + formate + 2 H(+) [RHEA:14161]
  1,2-dihydroxy-5-(methylsulfanyl)pent-1-en-3-one + O2 = 4-methylsulfanyl-2-oxobutanoate + formate + 2 H(+) [RHEA:24504]
